Peptidoglycan biosynthesis in Anaeromyxobacter sp. Fw109-5
Subsystem of KBase model GCF_000017505.1, a genome-scale metabolic model of Anaeromyxobacter sp. Fw109-5. It holds 7 reactions and 4 genes.
The model file names no subsystems; reactions are grouped by the subsystem or pathway that their identifiers have in BiGG, VMH, KEGG or MetaCyc, so a group may be only a fragment of its pathway.

- H2O + Bactoprenyl diphosphate => Phosphate + 2 H+ + Undecaprenylphosphate in the cytosol. Undecaprenyl-diphosphate phosphohydrolase (EC 3.6.1.27), encoded by ANAE109_RS00835. KEGG R05627.
- Undecaprenylphosphate + UDPMurAc(oyl-L-Ala-D-gamma-Glu-L-Lys-D-Ala-D-Ala) <=> UMP + MurAc(oyl-L-Ala-D-gamma-Glu-L-Lys-D-Ala-D-Ala)-diphospho- undecaprenol in the cytosol. UDPMurAc(oyl-L-Ala-D-gamma-Glu-L-Lys-D-Ala-D-Ala):undecaprenyl-phosphate phospho-N-acetylmuramoyl-pentapeptide-transferase (EC 2.7.8.13), encoded by ANAE109_RS19930. KEGG R05629.
- Undecaprenylphosphate + UDP-N-acetylmuramoyl-L-alanyl-D-glutamyl-6-carboxy-L-lysyl-D-alanyl- D-alanine <=> UMP + Undecaprenyl-diphospho-N-acetylmuramoyl-L-alanyl-D-glutamyl-meso-2-6-diaminopimeloyl-D-alanyl-D-alanine in the cytosol. UDP-N-acetylmuramoyl-L-alanyl-gamma-D-glutamyl-meso-2,6-diaminopimeloyl-D-alanyl-D-alanine:undecaprenyl-phosphate phospho-N-acetylmuramoyl-pentapeptide-transferase (EC 2.7.8.13), encoded by ANAE109_RS19930. KEGG R05630.
- UDP-N-acetylglucosamine + Undecaprenyl-diphospho-N-acetylmuramoyl-L-alanyl-D-glutamyl-meso-2-6-diaminopimeloyl-D-alanyl-D-alanine <=> UDP + Undecaprenyl-diphospho-N-acetylmuramoyl--N-acetylglucosamine-L-ala-D-glu-meso-2-6-diaminopimeloyl-D-ala-D-ala in the cytosol. UDP-N-acetyl-D-glucosamine:undecaprenyl-diphospho-N-acetylmuramoyl-L-alanyl-gamma-D-glutamyl-meso-2,6-diaminopimeloyl-D-alanyl-D-alanine 4-beta-N-acetylglucosaminlytransferase (EC 2.4.1.227), encoded by ANAE109_RS19945. KEGG R05032.
- ATP + NH3 + Undecaprenyl-diphospho-N-acetylmuramoyl--N-acetylglucosamine-L-ala-D-glu-meso-2-6-diaminopimeloyl-D-ala-D-ala => ADP + Phosphate + H+ + Undecaprenyl-diphospho-N-acetylmuramoyl-(N-acetylglucosamine)-L-alanyl-D-glutaminyl-meso-2,6-diaminopimeloyl-D-alanyl-D-alanine in the cytosol. Undecaprenyl-diphospho-N-acetylmuramoyl-(N-acetylglucosamine)- (EC 6.3.1.2), encoded by ANAE109_RS22585.
- UDP-N-acetylglucosamine + MurAc(oyl-L-Ala-D-gamma-Glu-L-Lys-D-Ala-D-Ala)-diphospho- undecaprenol <=> UDP + Undecaprenyl-diphospho-N-acetylmuramoyl-(N-acetylglucosamine)-L-alanyl-gamma-D-glutamyl-L-lysyl-D-alanyl-D-alanine in the cytosol. UDP-N-acetyl-D-glucosamine:N-acetyl-alpha-D-muramyl(oyl-L-Ala-gamma-D-Glu-L-Lys-D-Ala-D-Ala)-diphosphoundecaprenol 4-beta-N-acetylglucosaminlytransferase (EC 2.4.1.227), encoded by ANAE109_RS19945. KEGG R05662.
- ATP + NH3 + Undecaprenyl-diphospho-N-acetylmuramoyl-(N-acetylglucosamine)-L-alanyl-gamma-D-glutamyl-L-lysyl-D-alanyl-D-alanine => ADP + Phosphate + H+ + Undecaprenyl-diphospho-N-acetylmuramoyl-(N-acetylglucosamine)-L-alanyl-D-isoglutaminyl-L-lysyl-D-alanyl-D-alanine in the cytosol. Undecaprenyl-diphospho-N-acetylmuramoyl-(N-acetylglucosamine)-L-alanyl-gamma-D-glutamyl-L-lysyl-D-alanyl-D-alanine:ammonia ligase (ADP-forming) (EC 6.3.5.-), encoded by ANAE109_RS22585. KEGG R05030.

Genes: ANAE109_RS19945, ANAE109_RS19930, ANAE109_RS22585, ANAE109_RS00835